A KEGG organism pathway
Organism: Cyclopterus lumpus (lumpfish) (Eukaryotes > Animals > Fishes > other Teleostei)
Projected from a reference pathway through KEGG orthologs, so not all of it need apply to this organism.

Interactions and regulation (reference wiring, genes placed by orthology):
* Key: -> activation, -| inhibition, => induced expression, =| repressed expression, --- binding, -+- dissociation, ..> indirect effect, -/- lost interaction, ... state change.
* crb3a --- pard6a/pard6b/pard6gb; pals1b/pals1a
* pard6a/pard6b/pard6gb --- pals1b/pals1a; prkci/prkcz
* prkci/prkcz --- amot/amotl2a/amotl2b
* prkci/prkcz -> 117746238 [PARD3]/117749660 [PARD3]; llgl1/llgl2 (phosphorylation)
* amot/amotl2a/amotl2b -| arhgap17b/arhgap17a
* arhgap17b/arhgap17a -| cdc42 group (cdc42, cdc42l, 117732983 [CDC42], 117738805 [CDC42]); 117734495 [RAC1]/117748690 [RAC1]
* 117746238 [PARD3]/117749660 [PARD3] -| tiam1b/117742340 [TIAM1]
* tiam1b/117742340 [TIAM1] -> 117734495 [RAC1]/117748690 [RAC1]
* llgl1/llgl2 --- dlg1b/117729574 [DLG1]; scrib
* pals1b/pals1a --- mpp4b/117750609 [MPP4]; patj; si:dkey-92j12.5/117747995 [MPDZ]
* patj --- amot/amotl2a/amotl2b
* si:dkey-92j12.5/117747995 [MPDZ] --- amot/amotl2a/amotl2b
* cdc42 group -> pard6a/pard6b/pard6gb
* ppp2cab group (ppp2cab, ppp2r1bb, ppp2r2ca, ppp2r2aa, ppp2r2ba, ppp2r2ab, ppp2r2d, 117736039 [PPP2C], 117737713 [PPP2C], 117737758 [PPP2R2]) -| prkci/prkcz (dephosphorylation)
* nf2a/nf2b -| amot/amotl2a/amotl2b
* cldn34a group (cldn34a, cldn19, cldnk, cldni, cldn5a, cldn10a, cldn5b, cldn23a, cldnf, cldnj, cldn8, cldn2, cldn12, cldn18, cldn1, cldn15la, cldn7a, cldn15a, cldn11b, cldn10l2, cldn11a, si:dkey-221l4.11, 117727147 [CLDN], 117729712 [CLDN], 117729814 [CLDN], 117729855 [CLDN], 117733567 [CLDN], si:dkey-98f17.3, 117739460 [CLDN], 117741290 [CLDN], 117741301 [CLDN], 117741345 [CLDN], 117741393 [CLDN], 117741394 [CLDN], zgc:110333, 117741565 [CLDN], 117741697 [CLDN], 117741926 [CLDN], 117741939 [CLDN], 117742427 [CLDN], 117742522 [CLDN], 117742523 [CLDN], 117742525 [CLDN], 117742534 [CLDN], 117742558 [CLDN], 117742980 [CLDN], 117743008 [CLDN], 117743009 [CLDN], 117743143 [CLDN], 117743195 [CLDN], 117743223 [CLDN], si:ch211-181l5.2, 117744948 [CLDN], 117746575 [CLDN], 117746583 [CLDN], 117750169 [CLDN], 117750486 [CLDN], 117750636 [CLDN]) --- cldn34a group
* cldn34a group --- tjp3; 117746238 [PARD3]/117749660 [PARD3]; tjp1b/tjp1a
* tjp3 --- patj
* tjp1b/tjp1a --- tjap1
* tjap1 --- the complex of dlg3 + 117742911 [DLG2]
* tjp1b/tjp1a --- cgnb/cgna; cgnl1/117731987 [CGNL1]
* cgnb/cgna -> gata4
* cgnb/cgna -| arhgef2a/arhgef2b
* arhgef2a/arhgef2b -> rhoab group (rhoab, rhoaa, 117730678 [RHOA], 117730842 [RHOA], 117733461 [RHOA], 117733462 [RHOA])
* rhoab group -> gata4
* gata4 => cldn34a group
* cgnl1/117731987 [CGNL1] -| arhgef2a/arhgef2b
* oclnb group (oclnb, oclna, ocln1, si:ch73-61d6.3) --- oclnb group
* oclnb group --- 117746238 [PARD3]/117749660 [PARD3]; tjp1b/tjp1a
* f11r.1 group (f11r.1, jam2a, jam2b, jam3a, jam3b) --- f11r.1 group
* f11r.1 group --- 117746238 [PARD3]/117749660 [PARD3]; tjp1b/tjp1a
* popdc1 --- popdc1
* popdc1 --- tjp1b/tjp1a
* nedd4a/nedd4l ubiquitinates dlg3
* marveld3/si:ch211-191a24.4 --- marveld3/si:ch211-191a24.4
* cftr --- tjp1b/tjp1a; nherf1a/117735046 [SLC9A3R1]
* nherf1a/117735046 [SLC9A3R1] --- ezra group (ezra, ezrb, 117743669 [RDX], 117737331 [MSN], 117742310 [MSN])
* ezra group --- actb2 group (actb2, actb1, 117736034 [ACTB_G1], 117736035 [ACTB_G1])
* hspa4b/hspa4a -| tjp1b/tjp1a
* mapk9 group (mapk9, mapk10, mapk8a, mapk8b) -> june/jun (phosphorylation)
* the complex of cdk4 + sympk --- cdk4
* the complex of cdk4 + sympk -> ccnd1/117732710 [CCND1]
* the complex of cdk4 + sympk => pcna
* the complex of cdk4 + sympk =| erbb2; runx1
* Calcium cation -> map3k5/si:ch211-1i11.3
* map3k5/si:ch211-1i11.3 -> map2k7
* map2k7 -> mapk9 group
* mapk9 group -> src/117731319 [SRC]
* src/117731319 [SRC] -> tjp1b/tjp1a; oclnb group (phosphorylation)
* prkcea/117743861 [PRKCE] -> ezra group (phosphorylation)
* tjp1b/tjp1a --- hcls1/117728826 [CTTN]; vaspb
* cgnb/cgna --- arhgef18b/arhgef18a
* arhgef18b/arhgef18a -> rhoab group
* arhgef18b/arhgef18a --- patj
* rhoab group -> rock2a/117727562 [ROCK2]
* rock2a/117727562 [ROCK2] -> myl2b
* hcls1/117728826 [CTTN] --- actr2a group (actr2a, arpc5b, arpc4, arpc3, arpc1b, arpc1a, arpc2, 117743777 [ACTR2], zgc:101810, 117745730 [ACTR3], 117750133 [ACTR3], 117746953 [ARPC5], 117731253 [ARPC4], zgc:86896); actb2 group; 117748308 [WHAMM]/117734166 [WAS]
* ppp2cab group -| oclnb group (dephosphorylation)
* the complex of actr2a group + actb2 group + 117748308 [WHAMM]/117734166 [WAS] --- actr2a group
* 117746238 [PARD3]/117749660 [PARD3] -> patj
* rab13 -| prkacab group (prkacab, prkacba, prkacaa, prkacbb)
* prkacab group -> vaspb (phosphorylation)
* igsf5b/igsf5a --- igsf5b/igsf5a
* igsf5b/igsf5a --- 117730638 [AIP3]/117733925 [AIP3]
* 117730638 [AIP3]/117733925 [AIP3] --- 117737876 [SYNPO]; actn1/117727973 [ACTN1_4]
* actn1/117727973 [ACTN1_4] --- micall2a/micall2b
* micall2a/micall2b --- 117729761 [RAB8A]/117746529 [RAB8A]; rab13
* prkci/prkcz -| epb41l4b (phosphorylation)
* prkci/prkcz --- pard6a/pard6b/pard6gb
* prkci/prkcz -> stk11 (phosphorylation)
* epb41l4b -> arhgef18b/arhgef18a
* stk11 -> prkaa2 group (prkaa2, prkaa1, prkab1b, prkab1a, prkag1, prkag3a, prkag3b, 117746256 [PRKAB], 117746088 [PRKAG], 117749405 [PRKAG]) (phosphorylation)
* stk11 -> arhgef18b/arhgef18a
* prkaa2 group -> myl2b (phosphorylation, indirect effect)
* myl2b -> myl6 group (myl6, myl12.2, myl12.1, 117730244 [MYH9s], 117734611 [MYH9s], 117734855 [MYH9s], 117735279 [MYH9s], 117739443 [MYH9s], zgc:153867, 117731387 [MYL9])
* actb2 group --- 117737876 [SYNPO]; actn1/117727973 [ACTN1_4]
* marveld2b/marveld2a/marveld2l --- marveld2b/marveld2a/marveld2l
* marveld2b/marveld2a/marveld2l --- tjp1b/tjp1a; tuba1c group (tuba1c, tuba5, 117727250 [TUBA], 117731092 [TUBA], 117733118 [TUBA], 117733119 [TUBA], 117733120 [TUBA], 117733121 [TUBA], 117733122 [TUBA], 117733123 [TUBA], 117733290 [TUBA], 117742161 [TUBA], 117742354 [TUBA], si:ch211-114n24.6, 117751049 [TUBA], 117751050 [TUBA], 117751051 [TUBA])
* tuba1c group -> cdc42 group
* cdc42 group -> 117748308 [WHAMM]/117734166 [WAS]
* 117748308 [WHAMM]/117734166 [WAS] --- actr2a group; actb2 group
* actr2a group --- actb2 group
* tjp1b/tjp1a --- tuba1c group
* f11r.1 --- f11r.1
* f11r.1 --- afdna/117751606 [AF6]
* afdna/117751606 [AF6] --- tjp1b group (tjp1b, tjp1a, tjp2a, 117737011 [TJP2]); rap1aa/117730340 [RAP1A]
* rap1aa/117730340 [RAP1A] -> itgb1a/117746128 [ITGB1] (indirect effect)
* tjp1b group --- rapgef2
* rapgef2 -> rap2c
* rap2c -| rhoab group
* f11r.1 --- rapgef6; tjp1b group
* rapgef6 -> rap1aa/117730340 [RAP1A]

Genes:
* actn1 (117725282): alpha-actinin-1 isoform X1 [K05699]
* si:dkey-221l4.11 (117725305): claudin-23 [K06087]
* ezra (117725441): ezrin a [K08007]
* hcls1 (117726071): hematopoietic lineage cell-specific protein isoform X1 [K06106]
* map3k5 (117727038): mitogen-activated protein kinase kinase kinase 5 [K04426; EC 2.7.11.25]
* afdna (117727106): afadin isoform X1 [K05702]
* 117727147: claudin [K06087]
* ezrb (117727194): ezrin b isoform X1 [K08007]
* 117727250: tubulin alpha chain-like [K07374]
* pals1b (117727344): MAGUK p55 subfamily member 5b [K06091]
* ccnd1 (117727345): G1/S-specific cyclin-D1 [K04503]
* gata4 (117727468): transcription factor GATA-4 [K09183]
* 117727562: rho-associated protein kinase 2-like [K17388; EC 2.7.11.39]
* 117727973: alpha-actinin-4-like isoform X1 [K05699]
* popdc1 (117728168): blood vessel epicardial substance [K21108]
* 117728826: src substrate cortactin-like isoform X1 [K06106]
* prkacab (117729101): cAMP-dependent protein kinase catalytic subunit alpha [K04345; EC 2.7.11.11]
* amotl2a (117729130): angiomotin-like 2a isoform X1 [K06104]
* patj (117729142): inaD-like protein isoform X1 [K06092]
* arhgef18b (117729237): rho guanine nucleotide exchange factor 18 isoform X1 [K21066]
* prkaa2 (117729339): 5'-AMP-activated protein kinase catalytic subunit alpha-2 isoform X1 [K07198; EC 2.7.11.31]
* si:ch211-191a24.4 (117729446): MARVEL domain-containing protein 3 [K21099]
* 117729574: disks large homolog 1-like isoform X1 [K12076]
* arpc5b (117729622): actin-related protein 2/3 complex subunit 5b [K05754]
* 117729712: claudin [K06087]
* prkacba (117729746): protein kinase, cAMP-dependent, catalytic, beta a isoform X1 [K04345; EC 2.7.11.11]
* 117729761: ras-related protein Rab-8A [K07901]
* tjp3 (117729781): tight junction protein ZO-3 [K06097]
* si:ch73-61d6.3 (117729798): occludin [K06088]
* 117729814: claudin [K06087]
* 117729855: claudin [K06087]
* cldn34a (117730016): claudin-34 [K06087]
* 117730244: myosin-10-like isoform X1 [K10352]
* cdc42 (117730294): cell division control protein 42 homolog [K04393]
* 117730340: Ras-related protein Rap-1A [K04353]
* arpc1b (117730446): actin-related protein 2/3 complex subunit 1B [K05757]
* 117730481: voltage-dependent calcium channel L type alpha-1D [K04851]
* cdk4 (117730594): LOW QUALITY PROTEIN: cyclin-dependent kinase 4 [K02089; EC 2.7.11.22]
* 117730638: atrophin-1 interacting protein 3 (BAI1-associated protein 1) [K05631]
* 117730678: rho-related GTP-binding protein RhoA-B [K04513]
* 117730842: rho-related GTP-binding protein RhoC-like [K04513]
* cldn19 (117731012): claudin-19 [K06087]
* 117731092: tubulin alpha-1B chain-like [K07374]
* prkag1 (117731160): 5'-AMP-activated protein kinase subunit gamma-1 [K07200]
* 117731253: actin-related protein 2/3 complex subunit 4-like [K05755]
* 117731319: proto-oncogene tyrosine-protein kinase Src-like isoform X1 [K05704; EC 2.7.10.2]
* myl6 (117731324): myosin light polypeptide 6 [K12751]
* 117731387: myosin regulatory light polypeptide 9 [K12755]
* arpc4 (117731390): actin-related protein 2/3 complex subunit 4 [K05755]
* cftr (117731947): LOW QUALITY PROTEIN: cystic fibrosis transmembrane conductance regulator [K05031; EC 5.6.1.6]
* 117731987: cingulin-like protein 1 [K21110]
* tjp1b (117732189): tight junction protein ZO-1 isoform X1 [K05701]
* 117732710: G1/S-specific cyclin-D1 [K04503]
* pard6a (117732893): partitioning defective 6 homolog alpha [K06093]
* tuba1c (117732969): tubulin alpha-1C chain [K07374]
* 117732983: cell division control protein 42 homolog [K04393]
* actr2a (117733013): actin-related protein 2-A [K17260]
* src (117733112): proto-oncogene tyrosine-protein kinase Src [K05704; EC 2.7.10.2]
* 117733118: tubulin alpha chain-like [K07374]
* 117733119: tubulin alpha chain-like [K07374]
* 117733120: tubulin alpha chain-like [K07374]
* 117733121: tubulin alpha chain-like [K07374]
* 117733122: tubulin alpha chain-like [K07374]
* 117733123: tubulin alpha-1C chain-like isoform X1 [K07374]
* cacna1db (117733217): voltage-dependent L-type calcium channel subunit alpha-1D [K04851]
* zgc:153867 (117733283): myosin light polypeptide 6 isoform X1 [K12751]
* 117733290: tubulin alpha chain-like [K07374]
* rap1aa (117733308): RAP1A, member of RAS oncogene family a [K04353]
* ppp2r2ca (117733363): protein phosphatase 2, regulatory subunit B, gamma a [K04354]
* rhoab (117733369): rho-related GTP-binding protein RhoA-B [K04513]
* 117733461: rho-related GTP-binding protein RhoA-D [K04513]
* 117733462: rho-related GTP-binding protein RhoA-C-like [K04513]
* pard6b (117733503): partitioning defective 6 homolog beta [K06093]
* 117733567: claudin [K06087]
* arpc1a (117733603): actin-related protein 2/3 complex subunit 1A [K05757]
* prkcz (117733748): protein kinase C zeta type [K18952; EC 2.7.11.13]
* tuba5 (117733892): LOW QUALITY PROTEIN: tubulin alpha 5 [K07374]
* rhoaa (117733905): rho-related GTP-binding protein RhoA-A [K04513]
* 117733925: atrophin-1 interacting protein 3 (BAI1-associated protein 1) [K05631]
* 117734166: wiskott-Aldrich syndrome protein-like isoform X1 [K05747]
* 117734495: ras-related C3 botulinum toxin substrate 1 [K04392]
* cldnk (117734517): claudin k [K06087]
* actb2 (117734597): actin, cytoplasmic 2 [K05692]
* 117734611: myosin-9-like isoform X1 [K10352]
* cldni (117734640): claudin i [K06087]
* prkacaa (117734821): protein kinase, cAMP-dependent, catalytic, alpha, genome duplicate a [K04345; EC 2.7.11.11]
* 117734855: myosin-10-like [K10352]
* crb3a (117734876): LOW QUALITY PROTEIN: protein crumbs homolog 3a [K06090]
* llgl1 (117734941): lethal(2) giant larvae protein homolog 1 [K06094]
* micall2a (117734996): MICAL-like protein 2a [K21068]
* 117735046: Na(+)/H(+) exchange regulatory cofactor NHE-RF1-like isoform X1 [K13365]
* 117735279: myosin-9-like [K10352]
* map2k7 (117735363): dual specificity mitogen-activated protein kinase kinase 7 isoform X1 [K04431; EC 2.7.12.2]
* arhgap17b (117735400): rho GTPase-activating protein 17b isoform X1 [K20638]
* zgc:86896 (117735682): actin-related protein 2/3 complex subunit 1A-A [K05757]
* marveld2b (117735761): MARVEL domain-containing protein 2b [K17291]
* 117736034: actin, cytoplasmic 1-like [K05692]
* 117736035: actin, cytoplasmic 1-like [K05692]
* 117736039: serine/threonine-protein phosphatase 2A catalytic subunit beta isoform [K04382; EC 3.1.3.16]
* myl2b (117736120): myosin, light chain 2b, regulatory, cardiac, slow [K10351]
* ppp2r2aa (117736251): serine/threonine-protein phosphatase 2A 55 kDa regulatory subunit B alpha isoform [K04354]
* pcna (117736700): proliferating cell nuclear antigen [K04802]
* si:dkey-98f17.3 (117736768): putative claudin-24 [K06087]
* nf2a (117736777): neurofibromin 2a (merlin) [K16684]
* oclnb (117736939): occludin b [K06088]
* prkab1b (117736940): 5'-AMP-activated protein kinase subunit beta-1b [K07199]
* cldn5a (117736947): claudin 5a [K06087]
* 117737011: tight junction protein 2 [K06098]
* rap2c (117737175): ras-related protein Rap-2c [K07839]
* dlg3 (117737180): disks large homolog 3 isoform X1 [K21098]
* rapgef2 (117737267): rap guanine nucleotide exchange factor 2 isoform X1 [K08018]
* 117737331: moesin-like isoform X1 [K05763]
* ppp2r2ba (117737350): LOW QUALITY PROTEIN: serine/threonine-protein phosphatase 2A 55 kDa regulatory subunit B beta isoform [K04354]
* mapk9 (117737372): mitogen-activated protein kinase 9 [K04440; EC 2.7.11.24]
* hspa4b (117737407): heat shock 70 kDa protein 4b [K09489]
* 117737713: serine/threonine-protein phosphatase 2A catalytic subunit alpha isoform-like [K04382; EC 3.1.3.16]
* 117737758: serine/threonine-protein phosphatase 2A 55 kDa regulatory subunit B beta isoform isoform X1 [K04354]
* 117737876: synaptopodin [K21112]
* 117738805: cell division control protein 42 homolog [K04393]
* pard6gb (117739043): par-6 family cell polarity regulator gamma b isoform X1 [K06093]
* si:dkey-92j12.5 (117739164): LOW QUALITY PROTEIN: multiple PDZ domain protein [K06095]
* actb1 (117739169): actin, cytoplasmic 1 [K05692]
* 117739443: LOW QUALITY PROTEIN: myosin-11-like [K10352]
* cgnb (117739444): cingulin isoform X1 [K06102]
* 117739460: claudin [K06087]
* arhgef2a (117739496): rho guanine nucleotide exchange factor 1a isoform X1 [K12791]
* mapk10 (117740127): mitogen-activated protein kinase 10 isoform X1 [K04440; EC 2.7.11.24]
* arpc3 (117740137): actin-related protein 2/3 complex subunit 3 [K05756]
* prkaa1 (117740334): 5'-AMP-activated protein kinase catalytic subunit alpha-1 isoform X1 [K07198; EC 2.7.11.31]
* cldn10a (117740352): claudin-10a [K06087]
* cldn5b (117740363): claudin-5b [K06087]
* ppp2r2ab (117740441): serine/threonine-protein phosphatase 2A 55 kDa regulatory subunit B alpha isoform isoform X1 [K04354]
* marveld2a (117740450): MARVEL domain-containing protein 2 [K17291]
* cldn23a (117740509): claudin-23 [K06087]
* tjp2a (117740563): tight junction protein ZO-2a isoform X1 [K06098]
* june (117740649): junE proto-oncogene, AP-1 transcription factor subunit [K04448]
* prkab1a (117740813): 5'-AMP-activated protein kinase subunit beta-1a [K07199]
* nedd4l (117740814): E3 ubiquitin-protein ligase NEDD4-like isoform X1 [K13305; EC 2.3.2.26]
* oclna (117740940): occludin [K06088]
* vaspb (117741211): vasodilator-stimulated phosphoprotein isoform X1 [K06274]
* ppp2r1bb (117741228): serine/threonine-protein phosphatase 2A 65 kDa regulatory subunit A beta isoform [K03456]
* 117741290: claudin [K06087]
* 117741301: claudin [K06087]
* cldnf (117741325): claudin f [K06087]
* 117741345: claudin [K06087]
* tiam1b (117741392): T-lymphoma invasion and metastasis-inducing protein 1 [K05731]
* 117741393: claudin [K06087]
* 117741394: claudin [K06087]
* zgc:110333 (117741511): claudin-8 [K06087]
* cldnj (117741556): claudin j [K06087]
* 117741565: claudin [K06087]
* jam3a (117741584): junctional adhesion molecule 3B [K06785]
* 117741697: claudin [K06087]
* 117741926: claudin [K06087]
* 117741939: claudin [K06087]
* igsf5b (117741990): immunoglobulin superfamily member 5 isoform X1 [K06786]
* cldn8 (117741999): claudin-8 [K06087]
* 117742161: tubulin alpha chain-like isoform X1 [K07374]
* hspa4a (117742299): heat shock 70 kDa protein 4a [K09489]
* 117742310: moesin-like isoform X1 [K05763]
* 117742340: T-lymphoma invasion and metastasis-inducing protein 1 [K05731]
* 117742354: tubulin alpha-1C chain-like [K07374]
* rapgef6 (117742415): rap guanine nucleotide exchange factor 6 [K08020]
* 117742427: claudin [K06087]
* amot (117742458): angiomotin isoform X1 [K16819]
* 117742522: claudin [K06087]
* 117742523: claudin [K06087]
* 117742525: claudin [K06087]
* 117742534: claudin [K06087]
* nf2b (117742545): neurofibromin 2b (merlin) isoform X1 [K16684]
* 117742558: claudin [K06087]
* arpc2 (117742858): actin-related protein 2/3 complex subunit 2 [K05758]
* ppp2cab (117742883): serine/threonine-protein phosphatase 2A catalytic subunit alpha isoform [K04382; EC 3.1.3.16]
* igsf5a (117742901): immunoglobulin superfamily member 5 [K06786]
* 117742911: disks large homolog 2-like [K12075]
* 117742980: claudin [K06087]
* 117743008: claudin [K06087]
* 117743009: claudin [K06087]
* jam3b (117743140): junctional adhesion molecule 3B [K06785]
* 117743143: claudin [K06087]
* 117743195: claudin [K06087]
* 117743223: claudin [K06087]
* cldn2 (117743273): claudin-2 [K06087]
* f11r.1 (117743294): F11 receptor, tandem duplicate 1 [K06089]
* 117743669: radixin isoform X1 [K05762]
* prkag3a (117743747): 5'-AMP-activated protein kinase subunit gamma-1 [K07200]
* 117743777: actin-related protein 2-A [K17260]
* tjap1 (117743825): tight junction-associated protein 1 [K06105]
* mapk8a (117743832): mitogen-activated protein kinase 8 isoform X1 [K04440; EC 2.7.11.24]
* 117743861: protein kinase C epsilon type-like [K18050; EC 2.7.11.13]
* ppp2r2d (117743924): serine/threonine-protein phosphatase 2A 55 kDa regulatory subunit B delta isoform [K04354]
* mpp4b (117744016): MAGUK p55 subfamily member 4 isoform X1 [K21109]
* si:ch211-181l5.2 (117744932): claudin-10 [K06087]
* 117744948: claudin [K06087]
* jam2a (117745039): junctional adhesion molecule 2a isoform X1 [K06735]
* cldn12 (117745215): claudin-12 [K06087]
* epb41l4b (117745308): band 4.1-like protein 4B [K21111]
* cdc42l (117745495): cell division cycle 42, like [K04393]
* cgna (117745538): cingulin [K06102]
* arhgef2b (117745575): rho guanine nucleotide exchange factor 2 isoform X1 [K12791]
* si:ch211-114n24.6 (117745611): tubulin alpha-1A chain [K07374]
* rab13 (117745684): ras-related protein Rab-13 [K06109]
* si:ch211-1i11.3 (117745695): LOW QUALITY PROTEIN: mitogen-activated protein kinase kinase kinase 5 [K04426; EC 2.7.11.25]
* 117745730: actin-related protein 3 [K18584]
* arhgef18a (117745972): rho guanine nucleotide exchange factor 18a isoform X1 [K21066]
* cldn18 (117745983): claudin-18 [K06087]
* 117746088: 5'-AMP-activated protein kinase, regulatory gamma subunit [K07200]
* 117746128: integrin beta-1-like [K05719]
* 117746238: partitioning defective 3 homolog isoform X1 [K04237]
* 117746256: 5'-AMP-activated protein kinase, regulatory beta subunit [K07199]
* prkacbb (117746316): protein kinase, cAMP-dependent, catalytic, beta b isoform X1 [K04345; EC 2.7.11.11]
* runx1 (117746364): runt-related transcription factor 1 isoform X1 [K08367]
* dlg1b (117746426): discs large homolog 1-like protein isoform X1 [K12076]
* 117746529: ras-related protein Rab-8A [K07901]
* marveld2l (117746571): occludin/ELL domain-containing protein 1 [K17291]
* 117746575: claudin [K06087]
* jun (117746578): transcription factor AP-1 [K04448]
* 117746583: claudin [K06087]
* myl12.2 (117746624): myosin, light chain 12, genome duplicate 2 [K12757]
* cldn1 (117746638): claudin-1 [K06087]
* ocln1 (117746803): occludin [K06088]
* cldn15la (117746807): claudin 15-like a [K06087]
* amotl2b (117746832): angiomotin-like protein 2b [K06104]
* 117746953: actin-related protein 2/3 complex subunit 5-like isoform X1 [K05754]
* prkci (117747046): protein kinase C iota type [K06069; EC 2.7.11.13]
* stk11 (117747050): serine/threonine-protein kinase STK11 [K07298; EC 2.7.11.1]
* zgc:101810 (117747655): actin-related protein 2 [K17260]
* cldn7a (117747817): claudin-7-A [K06087]
* cldn15a (117747858): claudin-15a [K06087]
* nedd4a (117747975): E3 ubiquitin-protein ligase NEDD4a [K10591; EC 2.3.2.26]
* 117747995: multiple PDZ domain protein [K06095]
* 117748308: WASP homolog-associated protein with actin, membranes and microtubules isoform X1 [K20479]
* mapk8b (117748413): mitogen-activated protein kinase 8 isoform X1 [K04440; EC 2.7.11.24]
* marveld3 (117748414): MARVEL domain-containing protein 3 [K21099]
* nherf1a (117748497): Na(+)/H(+) exchange regulatory cofactor NHE-RF1a [K13365]
* tjp1a (117748531): LOW QUALITY PROTEIN: tight junction protein ZO-1 [K05701]
* llgl2 (117748655): LLGL scribble cell polarity complex component 2 isoform X1 [K06094]
* 117748690: ras-related C3 botulinum toxin substrate 1-like [K04392]
* prkcea (117748961): protein kinase C epsilon type [K18050; EC 2.7.11.13]
* erbb2 (117749018): receptor tyrosine-protein kinase erbB-2 isoform X1 [K05083; EC 2.7.10.1]
* micall2b (117749169): protein-methionine sulfoxide oxidase mical2b isoform X1 [K21068]
* arhgap17a (117749200): rho GTPase-activating protein 17a isoform X1 [K20638]
* scrib (117749298): protein scribble homolog isoform X1 [K16175]
* 117749405: 5'-AMP-activated protein kinase, regulatory gamma subunit [K07200]
* myl12.1 (117749655): myosin, light chain 12, genome duplicate 1 [K12757]
* 117749660: partitioning defective 3 homolog isoform X1 [K04237]
* cldn11b (117749744): claudin-11b [K06087]
* itgb1a (117749806): integrin beta-1a [K05719]
* sympk (117750093): symplekin [K06100]
* 117750133: actin-related protein 3-like [K18584]
* 117750169: claudin [K06087]
* prkag3b (117750339): 5'-AMP-activated protein kinase subunit gamma-3b [K07200]
* 117750486: claudin [K06087]
* jam2b (117750552): junctional adhesion molecule 2b [K06735]
* 117750609: MAGUK p55 subfamily member 4 [K21109]
* cgnl1 (117750611): cingulin-like protein 1 isoform X1 [K21110]
* 117750636: claudin [K06087]
* cldn10l2 (117750659): claudin [K06087]
* 117751049: tubulin alpha chain [K07374]
* 117751050: tubulin alpha chain-like [K07374]
* 117751051: tubulin alpha chain-like [K07374]
* cldn11a (117751143): claudin-11a [K06087]
* rock2a (117751367): rho-associated protein kinase 2 isoform X1 [K17388; EC 2.7.11.39]
* pals1a (117751388): MAGUK p55 subfamily member 5-A [K06091]
* 117751606: afadin [K05702]

Compounds on the reference map, across all species:
Calcium cation

This pathway is Tight junction - Cyclopterus lumpus (lumpfish).
KEGG pathway clum04530
Class: Cellular Processes > Cellular community - eukaryotes

Tight junctions (TJs) are essential for establishing a selectively permeable barrier to diffusion through the paracellular space between neighboring cells. TJs are composed of at least three types of transmembrane protein -occludin, claudin and junctional adhesion molecules (JAMs)- and a cytoplasmic 'plaque' consisting of many different proteins that form large complexes. These are proposed to be involved in junction assembly, barrier regulation, cell polarity, gene transcription, and other pathways.

Related pathways:
* Adherens junction; Regulation of actin cytoskeleton
